Terpenoid backbone biosynthesis - Brettanomyces bruxellensis
KEGG pathway bbrx00900
Organism: Brettanomyces bruxellensis (Eukaryotes > Fungi > Ascomycetes > Pichiomycetes)
The steps and any description are KEGG's general ones. This genome's genes are matched to them by orthology.
Class: Metabolism > Metabolism of terpenoids and polyketides

Terpenoids, also known as isoprenoids, are a large class of natural products consisting of isoprene (C5) units. There are two biosynthetic pathways, the mevalonate pathway and the non-mevalonate pathway or the MEP/DOXP pathway, for the terpenoid building blocks: isopentenyl diphosphate (IPP) and dimethylallyl diphosphate (DMAPP). The action of prenyltransferases then generates higher-order building blocks: geranyl diphosphate (GPP), farsenyl diphosphate (FPP), and geranylgeranyl diphosphate (GGPP), which are the precursors of monoterpenoids (C10), sesquiterpenoids (C15), and diterpenoids (C20), respectively. Condensation of these building blocks gives rise to the precursors of sterols (C30) and carotenoids (C40). The MEP/DOXP pathway is absent in higher animals and fungi, but in green plants the MEP/DOXP and mevalonate pathways co-exist in separate cellular compartments. The MEP/DOXP pathway, operating in the plastids, is responsible for the formation of essential oil monoterpenes and linalyl acetate, some sesquiterpenes, diterpenes, and carotenoids and phytol. The mevalonate pathway, operating in the cytosol, gives rise to triterpenes, sterols, and most sesquiterpenes.

C5 isoprenoid biosynthesis, mevalonate pathway (module M00095, complete in this genome):
(1) Acetyl-CoA <=> Acetoacetyl-CoA. 2 Acetyl-CoA <=> CoA + Acetoacetyl-CoA (R00238, EC 2.3.1.9). Catalysed by acetyl-CoA C-acetyltransferase: BRETT_004651.
(2) Acetoacetyl-CoA + Acetyl-CoA => (S)-3-Hydroxy-3-methylglutaryl-CoA. (S)-3-Hydroxy-3-methylglutaryl-CoA + CoA <=> Acetyl-CoA + H2O + Acetoacetyl-CoA (R01978, EC 2.3.3.10). Catalysed by hydroxymethylglutaryl-CoA synthase: ERG13 (BRETT_000112).
(3) (S)-3-Hydroxy-3-methylglutaryl-CoA => (R)-Mevalonate. (R)-Mevalonate + CoA + 2 NADP+ <=> (S)-3-Hydroxy-3-methylglutaryl-CoA + 2 NADPH + 2 H+ (R02082, EC 1.1.1.34). Catalysed by hydroxymethylglutaryl-CoA reductase (NADPH): BRETT_003034.
(4) (R)-Mevalonate => (R)-5-Phosphomevalonate. ATP + (R)-Mevalonate <=> ADP + (R)-5-Phosphomevalonate (R02245, EC 2.7.1.36). Catalysed by mevalonate kinase: BRETT_000074.
(5) (R)-5-Phosphomevalonate => (R)-5-Diphosphomevalonate. ATP + (R)-5-Phosphomevalonate <=> ADP + (R)-5-Diphosphomevalonate (R03245, EC 2.7.4.2). Catalysed by phosphomevalonate kinase: BRETT_004936.
(6) (R)-5-Diphosphomevalonate => Isopentenyl diphosphate. ATP + (R)-5-Diphosphomevalonate <=> ADP + Orthophosphate + Isopentenyl diphosphate + CO2 (R01121, EC 4.1.1.33). Catalysed by diphosphomevalonate decarboxylase: MVD1 (BRETT_000836).
(7) Isopentenyl diphosphate <=> Dimethylallyl diphosphate (R01123, EC 5.3.3.2). Catalysed by isopentenyl-diphosphate Delta-isomerase: BRETT_003134.

C10-C20 isoprenoid biosynthesis, non-plant eukaryotes (module M00367, complete in this genome):
(1) Dimethylallyl diphosphate + Isopentenyl diphosphate => Geranyl diphosphate. Dimethylallyl diphosphate + Isopentenyl diphosphate <=> Diphosphate + Geranyl diphosphate (R01658, EC 2.5.1.1). Catalysed by farnesyl diphosphate synthase: FPS1 (BRETT_001080); geranylgeranyl diphosphate synthase, type III: BRETT_001951.
(2) Geranyl diphosphate + Isopentenyl diphosphate => trans,trans-Farnesyl diphosphate. Geranyl diphosphate + Isopentenyl diphosphate <=> Diphosphate + trans,trans-Farnesyl diphosphate (R02003, EC 2.5.1.10). Catalysed by farnesyl diphosphate synthase: FPS1; geranylgeranyl diphosphate synthase, type III: BRETT_001951.
(3) trans,trans-Farnesyl diphosphate + Isopentenyl diphosphate => Geranylgeranyl diphosphate. trans,trans-Farnesyl diphosphate + Isopentenyl diphosphate <=> Diphosphate + Geranylgeranyl diphosphate (R02061, EC 2.5.1.29). Catalysed by geranylgeranyl diphosphate synthase, type III: BRETT_001951.

Further reactions:
* trans,trans-Farnesyl diphosphate => ditrans,polycis-Polyprenyl diphosphate. trans,trans-Farnesyl diphosphate + n Isopentenyl diphosphate <=> ditrans,polycis-Polyprenyl diphosphate + n Diphosphate (R05556, EC 2.5.1.87). Catalysed by ditrans,polycis-polyprenyl diphosphate synthase: BRETT_002301, BRETT_002539; dehydrodolichyl diphosphate syntase complex subunit NUS1: BRETT_000894.
* trans,trans-Farnesyl diphosphate => all-trans-Hexaprenyl diphosphate. trans,trans-Farnesyl diphosphate + 3 Isopentenyl diphosphate <=> all-trans-Hexaprenyl diphosphate + 3 Diphosphate (R09245, EC 2.5.1.83). Catalysed by hexaprenyl diphosphate synthase: BRETT_002538.
* trans,trans-Farnesyl diphosphate => S-Farnesyl protein. trans,trans-Farnesyl diphosphate + Protein-cysteine <=> S-Farnesyl protein + Diphosphate (R09844, EC 2.5.1.58). Catalysed by protein farnesyltransferase subunit beta: BRETT_000197; protein farnesyltransferase/geranylgeranyltransferase type-1 subunit alpha: BRETT_000068.
* S-Farnesyl protein => Protein C-terminal S-farnesyl-L-cysteine. S-Farnesyl protein + H2O <=> Protein C-terminal S-farnesyl-L-cysteine + Peptide (R09845, EC 3.4.24.84). Catalysed by STE24 endopeptidase: BRETT_004228; intramembrane prenyl-peptidase: BRETT_001619.
* Protein C-terminal S-farnesyl-L-cysteine => Protein C-terminal S-farnesyl-L-cysteine methyl ester. S-Adenosyl-L-methionine + Protein C-terminal S-farnesyl-L-cysteine <=> S-Adenosyl-L-homocysteine + Protein C-terminal S-farnesyl-L-cysteine methyl ester (R04496, EC 2.1.1.100). Catalysed by protein-S-isoprenylcysteine O-methyltransferase: BRETT_005069.
* Geranylgeranyl diphosphate => all-trans-Hexaprenyl diphosphate. Geranylgeranyl diphosphate + 2 Isopentenyl diphosphate <=> all-trans-Hexaprenyl diphosphate + 2 Diphosphate (R09246, EC 2.5.1.82). Catalysed by hexaprenyl diphosphate synthase: BRETT_002538.

Modules complete in this genome:
* C10-C20 isoprenoid biosynthesis, non-plant eukaryotes (M00367)
* C5 isoprenoid biosynthesis, mevalonate pathway (M00095)
